ent-kaurene biosynthesis I

Organism: Oryza barthii
Source: ObarthiiCyc enzyme list, placed on PMN pathways by enzyme name (computationally predicted pathway/genome database)

Steps:
1. geranylgeranyl diphosphate => (-)-ent-copalyl diphosphate (EC 5.5.1.13; 5.5.1.13-RXN)
   enzyme: ent-copalyl diphosphate synthase, encoded by OBART09G05090, OBART02G12250, OBART02G21280
2. (-)-ent-copalyl diphosphate => diphosphate + ent-kaurene (EC 4.2.3.19; 4.2.3.19-RXN)
   enzyme: ent-kaurene synthase, encoded by OBART04G25420

Genes (4): OBART09G05090, OBART02G12250, OBART02G21280, OBART04G25420

Identifier: PWY-5032
Pathway class: Gibberellin and Gibberellin Precursor Biosynthesis
Part of: superpathway of gibberellin GA12 biosynthesis
Linked pathways: ent-kaurene -> GA12 biosynthesis
Evidence in the reference record: experimental

Summary (from the reference record of this pathway):
General information: The biosynthesis of ent-kaurene represents the first committed step in the biosynthesis of gibberellins in the terpenoid biosynthesis. As diterpenoids, gibberellins are synthesized from the geranylgeranyl diphosphate (GGPP), which is also an essential precursor in the biosynthesis of several isoprenoids necessary for plant growth and development such as carotenoids, prenyl quinines, chlorophylls and formation of geranygeranylated proteins. GGPP synthase catalyzes the condensation of IPP (originating, in plants, from the plastidic methylerythritol phosphate pathway I) with an allylic prenyl diphosphate FPP to give GGPP. Cyclization of the linear GGPP to the tetracyclic ent-kaurene occurs in two steps; first GGPP is converted to the bicyclic compound ent-copalyl diphosphate by an enzyme called copalyl diphosphate synthase (CPS) which is then converted to ent-kaurene by an ent-kaurene synthase (KS). In Arabidopsis, these enzymes have been shown to be localized in plastids. In the fungi Gibberella fujikuroi and Phaeosphaeria spp. CPS and KS activities reside in the same protein, albeit in separate catalytic sites [PMID 9268298, 10644675, 10803977]. In plants, however, both activities are carried by two separate enzymes. In Arabidopsis CPS transcripts are present in much lower quantities than those of KS transcripts, indicating that CPS may act as a bottle-neck regulator functioning as a branch point in terpenoid biosynthesis, and committing to the synthesis of ent-kaurenoids and GAs.
